Mureine biosynthesis in Aquimarina AD10

Genome GCF_003443715.1 (Bacteroidota); 11 of 11 orthologous groups present.

- MurA, UDP-N-acetylglucosamine enolpyruvyl transferase (COG0766; EC 2.5.1.7): D1816_RS06370 (WP_118501682.1, 437 aa)
- MurB, UDP-N-acetylmuramate dehydrogenase (COG0812; 1.3.1.98): D1816_RS23260 (WP_118505902.1, 337 aa)
- MurC, UDP-N-acetylmuramate-alanine ligase (COG0773; EC 6.3.2.8): D1816_RS11520 (WP_118503017.1, 448 aa), D1816_RS22045 (WP_118505739.1, 450 aa)
- MurD, UDP-N-acetylmuramoylalanine-D-glutamate ligase (COG0771; EC 6.3.2.9): D1816_RS11535 (WP_118503022.1, 444 aa)
- MurE, UDP-N-acetylmuramyl tripeptide synthase (COG0769; EC 6.3.2.13): D1816_RS11545 (WP_118503024.1, 487 aa)
- MurF, UDP-N-acetylmuramyl pentapeptide synthase (COG0770; EC 6.3.2.10): D1816_RS21795 (WP_118505686.1, 426 aa)
- Rfe, UDP-N-acetylmuramyl pentapeptide phosphotransferase/UDP-N-acetylglucosamine-1-phosphate transferase (COG0472; EC 2.7.8.13): D1816_RS11540 (WP_118506249.1, 411 aa)
- MurG, UDP-N-acetylglucosamine:LPS N-acetylglucosamine transferase (COG0707; EC 2.4.1.227): D1816_RS11525 (WP_118503020.1, 364 aa)
- MurI, Glutamate racemase (COG0796; EC 5.1.1.3): D1816_RS12615 (WP_118503266.1, 263 aa)
- DdlA, D-alanine-D-alanine ligase (COG1181; EC 6.3.2.4): D1816_RS23420 (WP_118505922.1, 328 aa)
- Alr, Alanine racemase (COG0787; EC 5.1.1.1): D1816_RS17110 (WP_118504417.1, 371 aa)
